Peptidyl-diphthamide biosynthesis in Odocoileus virginianus

Class: Protein modification. Proteins placed by automatic annotation (unreviewed entries).

Member: diphthine--ammonia ligase (EC 6.3.1.14). Genes: DPH6 (A0A6J0WAM9)
  diphthine-[translation elongation factor 2] + NH4(+) + ATP = diphthamide-[translation elongation factor 2] + AMP + diphosphate + H(+) [RHEA:19753]
Member: 2-(3-amino-3-carboxypropyl)histidine synthase (EC 2.5.1.108). Genes: DPH1 (A0A6J0YUK6)
  L-histidyl-[translation elongation factor 2] + S-adenosyl-L-methionine = 2-[(3S)-amino-3-carboxypropyl]-L-histidyl-[translation elongation factor 2] + S-methyl-5'-thioadenosine + H(+) [RHEA:36783]
Member: diphthine methyl ester synthase (EC 2.1.1.314). Genes: DPH5 (A0A6J0YKM9)
  2-[(3S)-amino-3-carboxypropyl]-L-histidyl-[translation elongation factor 2] + 4 S-adenosyl-L-methionine = diphthine methyl ester-[translation elongation factor 2] + 4 S-adenosyl-L-homocysteine + 3 H(+) [RHEA:42652]
Other members. Genes: DPH2 (A0A6J0ZB24)
